EMBL GEMs Skermanella aerolata KACC 11604 5416T 32: Methylglyoxal Metabolism
Organism: Skermanella aerolata KACC 11604 5416T 32
4 reactions and 8 genes.
The model file names no subsystems; reactions are grouped by the subsystem or pathway that their identifiers have in BiGG, VMH, KEGG or MetaCyc, so a group may be only a fragment of its pathway.

reaction | equation | compartment | EC | gene rule | PMID
LCARR: Lacaldehyde reductase (R-propane-1,2-diol forming) | H+ + D-Lactaldehyde + NADH <=> (R)-Propane-1,2-diol + NAD+ | cytosol | 1.1.1.77 | WP_044432234.1 | -
MGSA: Methylglyoxal synthase | Dihydroxyacetone phosphate => Methylglyoxal + Phosphate | cytosol | 4.2.3.3 | WP_044437870.1 (can also be spontaneous) | -
ALR2: Aldose reductase (methylglyoxal) | H+ + Methylglyoxal + NADPH => Acetol + NADP+ | cytosol | 1.1.1.- | WP_044425428.1 or WP_044431331.1 or WP_044432634.1 or WP_044434201.1 | -
LGTHL: Lactoylglutathione lyase | Reduced glutathione + Methylglyoxal => (R)-S-Lactoylglutathione | cytosol | 4.4.1.5 | WP_044426184.1 or WP_044430469.1 | -

Genes: WP_044425428.1, WP_044431331.1, WP_044432634.1, WP_044434201.1, WP_044432234.1, WP_044426184.1, WP_044430469.1, WP_044437870.1